Organism: Tripterygium wilfordii
Source: MapMan bin assignment (PLAZA 5.0)

Genes assigned to this bin (3):
- TWI15G1098
- TWI39G0475
- TWI60G0969

MapMan bin: Protein homeostasis > ubiquitin-proteasome system > ubiquitin-fold protein conjugation > Cullin-based ubiquitylation complexes > CUL4-DDB1 E3 ubiquitin ligase complexes > substrate adaptor activities > COP1-SPA substrate adaptor subcomplex > regulator component SPA
Identifier: 19.2.2.8.3.4.4.2
Parent bin: Protein homeostasis > ubiquitin-proteasome system > ubiquitin-fold protein conjugation > Cullin-based ubiquitylation complexes > CUL4-DDB1 E3 ubiquitin ligase complexes > substrate adaptor activities > COP1-SPA substrate adaptor subcomplex
